# Cellular respiration > glycolysis

Organism: Setaria viridis
Source: MapMan bin assignment (PLAZA 5.0)

Cellular respiration > glycolysis > cytosolic glycolysis (27):
LOC117835598 LOC117837274 LOC117837444 LOC117841115 LOC117844507 LOC117845380 LOC117847739 LOC117847903 LOC117848804 LOC117850201 LOC117851455 LOC117852177 LOC117852592 LOC117853087 LOC117853746 LOC117853801 LOC117854537 LOC117856538 LOC117857168 LOC117857273 LOC117857465 LOC117857531 LOC117857627 LOC117860440 LOC117860497
LOC117860570 LOC117860976

Cellular respiration > glycolysis > methylglyoxal degradation (9):
LOC117865062 LOC117848269 LOC117845014 LOC117860591 LOC117835059 LOC117860590 LOC117845919 LOC117847941 LOC117840790

Identifier: 2.1
Parent bin: Cellular respiration
Child terms with annotated genes: Cellular respiration > glycolysis > cytosolic glycolysis (27); Cellular respiration > glycolysis > methylglyoxal degradation (9)
